Organism: Micromonospora echinospora. Proteins placed by automatic annotation (unreviewed entries).

Sub-pathway: protein N(6)-(lipoyl)lysine from octanoyl-[acyl-carrier-protein]
Step 1 of 2: lipoyl(octanoyl) transferase (EC 2.3.1.181). Genes: lipB (GA0070618_3764, A0A1C4YAT0)
  octanoyl-[ACP] + L-lysyl-[protein] = N(6)-octanoyl-L-lysyl-[protein] + holo-[ACP] + H(+) [RHEA:17665]
Step 2 of 2: lipoyl synthase (EC 2.8.1.8). Genes: lipA (GA0070618_3762, A0A1C4YAN7)
  [[Fe-S] cluster scaffold protein carrying a second [4Fe-4S](2+) cluster] + N(6)-octanoyl-L-lysyl-[protein] + 2 oxidized [2Fe-2S]-[ferredoxin] + 2 S-adenosyl-L-methionine + 4 H(+) = [[Fe-S] cluster scaffold protein] + N(6)-[(R)-dihydrolipoyl]-L-lysyl-[protein] + 4 Fe(3+) + 2 hydrogen sulfide + 2 5'-deoxyadenosine + 2 L-methionine + 2 reduced [2Fe-2S]-[ferredoxin] [RHEA:16585]

Pathway: protein lipoylation via endogenous pathway (protein modification) in Micromonospora echinospora.
